L-tryptophan biosynthesis in Acetobacter okinawensis

Class: Amino-acid biosynthesis. Proteins placed by automatic annotation (unreviewed entries).

Sub-pathway: L-tryptophan from chorismate
Step 1 of 5: anthranilate synthase (EC 4.1.3.27). Genes: trpE (HK26_11400, A0A252BX60)
  chorismate + L-glutamine = anthranilate + pyruvate + L-glutamate + H(+) [RHEA:21732]
Step 2 of 5: anthranilate phosphoribosyltransferase (EC 2.4.2.18). Genes: trpD (HK26_11390, A0A252BXI3)
  N-(5-phospho-beta-D-ribosyl)anthranilate + diphosphate = 5-phospho-alpha-D-ribose 1-diphosphate + anthranilate [RHEA:11768]
Step 3 of 5: phosphoribosylanthranilate isomerase (EC 5.3.1.24). Genes: trpF (HK26_01195, A0A252BUK2)
  N-(5-phospho-beta-D-ribosyl)anthranilate = 1-(2-carboxyphenylamino)-1-deoxy-D-ribulose 5-phosphate [RHEA:21540]
Step 4 of 5: indole-3-glycerol-phosphate synthase (EC 4.1.1.48). Genes: trpC (HK26_11385, A0A252BX22)
  1-(2-carboxyphenylamino)-1-deoxy-D-ribulose 5-phosphate + H(+) = (1S,2R)-1-C-(indol-3-yl)glycerol 3-phosphate + CO2 + H2O [RHEA:23476]
Step 5 of 5: tryptophan synthase (EC 4.2.1.20). Genes: trpA (HK26_04335, A0A252BY23), trpB (HK26_04340, A0A252BY45)
  (1S,2R)-1-C-(indol-3-yl)glycerol 3-phosphate + L-serine = D-glyceraldehyde 3-phosphate + L-tryptophan + H2O [RHEA:10532]
